One subsystem of Path2Models BMID000000141470, a genome-scale metabolic model of Gibberella zeae (strain PH-1 / ATCC MYA-4620 / FGSC 9075 / NRRL 31084): 4 reactions and 2 genes.
The model assigns no subsystems; reactions are grouped by the KEGG pathway of their KEGG reaction, so a group may be only a fragment of its pathway. Arrows are two-way because the pipeline did not curate directions.

reaction | equation | compartment | EC | gene rule | PMID
3alpha,7alpha-dihydroxy-5beta-cholestanoyl-CoA 25-epimerase | (25R)-3alpha,7alpha-dihydroxy-5beta-cholestan-26-oyl-CoA(4-) ⇌ (25S)-3α,7α-dihydroxy-5β-cholestanoyl-CoA | intracellular | 5.1.99.4 | FG07173_1 | -
3alpha,7alpha,12alpha-trihydroxy-5beta-cholestan-26-oyl-CoA 25-epimerase | (25R)-3alpha,7alpha,12alpha-trihydroxy-5beta-cholestan-26-oyl-CoA(4-) ⇌ (25S)-3α,7α,12α-trihydroxy-5β-cholestanoyl-CoA | intracellular | 5.1.99.4 | FG07173_1 | -
3alpha,7alpha,12alpha-trihydroxy-5beta-cholanoyl-CoA:propanoyl-CoA C-acyltransferase | CoA + 3alpha,7alpha,12alpha-trihydroxy-24-oxo-5beta-cholestan-26-oyl-CoA(4-) ⇌ choloyl-CoA + propionyl-CoA(4-) | intracellular | 2.3.1.154, 2.3.1.16, 2.3.1.176 | FG10853_1 | -
Propanoyl-CoA:acetyl-CoA C-acyltransferase | CoA + 3α,7α-dihydroxy-24-oxo-5β-cholestanoyl CoA ⇌ chenodeoxycholoyl-CoA + propionyl-CoA(4-) | intracellular | 2.3.1.154, 2.3.1.176 | FG10853_1 | -

Subsystem: Primary bile acid biosynthesis